A KEGG organism pathway
Organism: Kocuria palustris (Prokaryotes > Bacteria > Actinomycetota > Kocuria)
Genes are placed on KEGG's reference pathway by orthology. The organism may not use every step.

## Genes
- KPaMU14_12560: hypothetical protein [K01448; EC 3.5.1.28]
- KPaMU14_00065: peptidylprolyl isomerase [K03767; EC 5.2.1.8]

This pathway is Cationic antimicrobial peptide (CAMP) resistance - Kocuria palustris.
KEGG pathway kpl01503
Class: Human Diseases > Drug resistance: antimicrobial

Cationic antimicrobial peptides (CAMPs) play an important role in host defense against microbial infection and are key components of the innate immune response. These are found among all classes of life ranging from prokaryotes to humans. In addition to the natural peptides, thousands of synthetic variants have been produced. CAMPs weaken the integrity of the bacterial inner and outer membranes and subsequently kill bacterial cells. On the other hand, bacteria have developed a number of mechanisms against CAMPs. These resistance mechanisms include decreased affinity to CAMPs by substitution of anionic cell surface constituents with cationic molecules; biosynthesis and crosslinking of cell envelope components; external trapping mechanisms that bind or neutralize the CAMPs by direct secretion of proteins, or the release of CAMPs binding molecules from the host cell surface; membrane efflux pumps; and production of peptidases.
